XMP biosynthesis via de novo pathway in Tabanus bromius

Class: Purine metabolism. Proteins placed by automatic annotation (unreviewed entries).

Sub-pathway: XMP from IMP
Step 1 of 1: IMP dehydrogenase (EC 1.1.1.205). Genes: A0A0K8TPP4
  IMP + NAD(+) + H2O = XMP + NADH + H(+) [RHEA:11708]
